Lysine biosynthesis in Pelodictyon luteolum DSM 273

Genome GCF_000012485.1 (Chlorobiota); 9 of 12 orthologous groups present.

- MetL1, Aspartate kinase (COG0527; EC 2.7.2.4): PLUT_RS10260 (WP_011358695.1, 819 aa), PLUT_RS10645 (WP_011358772.1, 471 aa)
  L-aspartate + ATP = 4-phospho-L-aspartate + ADP
- Asd, Aspartate-semialdehyde dehydrogenase (COG0136; EC 1.2.1.11): PLUT_RS01440 (WP_011357040.1, 340 aa)
  L-aspartate 4-semialdehyde + phosphate + NADP(+) = 4-phospho-L-aspartate + NADPH + H(+)
- DapA, 4-hydroxy-tetrahydrodipicolinate synthase (COG0329; EC 4.3.3.7): PLUT_RS08345 (WP_011358339.1, 296 aa)
  L-aspartate 4-semialdehyde + pyruvate = (2S,4S)-4-hydroxy-2,3,4,5-tetrahydrodipicolinate + H2O + H(+)
- DapB, 4-hydroxy-tetrahydrodipicolinate reductase (COG0289; EC 1.17.1.8): PLUT_RS01675 (WP_011357087.1, 248 aa)
  (1) (S)-2,3,4,5-tetrahydrodipicolinate + NAD(+) + H2O = (2S,4S)-4-hydroxy-2,3,4,5-tetrahydrodipicolinate + NADH + H(+). (2) (S)-2,3,4,5-tetrahydrodipicolinate + NADP(+) + H2O = (2S,4S)-4-hydroxy-2,3,4,5-tetrahydrodipicolinate + NADPH + H(+)
- DapD, Tetrahydrodipicolinate N-succinyltransferase (COG2171; EC 2.3.1.117): PLUT_RS00065 (WP_011356781.1, 287 aa)
  (S)-2,3,4,5-tetrahydrodipicolinate + succinyl-CoA + H2O = (S)-2-succinylamino-6-oxoheptanedioate + CoA
- AbgB, N-acetyldiaminopimelate deacetylase (COG1473; EC 3.5.1.47): PLUT_RS05320 (WP_011357756.1, 407 aa)
  N-acetyl-(2S,6S)-2,6-diaminopimelate + H2O = (2S,6S)-2,6-diaminopimelate + acetate
- DapF, Diaminopimelate epimerase (COG0253; EC 5.1.1.7): PLUT_RS10225 (WP_011358689.1, 268 aa)
  (2S,6S)-2,6-diaminopimelate = meso-2,6-diaminopimelate
- LysA, Diaminopimelate decarboxylase (COG0019; EC 4.1.1.20): PLUT_RS06985 (WP_011358079.1, 416 aa)
  meso-2,6-diaminopimelate + H(+) = L-lysine + CO2
- ARO8, 2-aminoadipate aminotransferase (COG1167; EC 2.6.1.39): PLUT_RS00320 (WP_011356830.1, 397 aa)
  L-2-aminoadipate + 2-oxoglutarate = 2-oxoadipate + L-glutamate
Not found in this genome: LysX (COG0189), Lys2b (COG3320), Saccharopine reductase (COG1748)
